Transport, Outer Membrane Porin in Salinicoccus luteus DSM 17002
Subsystem of EMBL GEMs Salinicoccus luteus DSM 17002, a genome-scale metabolic model of Salinicoccus luteus DSM 17002. It holds 27 reactions.
The model file names no subsystems; reactions are grouped by the subsystem or pathway that their identifiers have in BiGG, VMH, KEGG or MetaCyc, so a group may be only a fragment of its pathway.

1. 23cAMP transport via diffusion (extracellular to periplasm) (23CAMPtex)
   2',3'-Cyclic AMP [extracellular space] <=> 2',3'-Cyclic AMP [periplasm]

2. 23cCMP transport via diffusion (extracellular to periplasm) (23CCMPtex)
   2',3'-Cyclic CMP [extracellular space] <=> 2',3'-Cyclic CMP [periplasm]

3. 23cGMP transport via diffusion (extracellular to periplasm) (23CGMPtex)
   2',3'-Cyclic GMP [extracellular space] <=> 2',3'-Cyclic GMP [periplasm]

4. 23cUMP transport via diffusion (extracellular to periplasm) (23CUMPtex)
   2',3'-Cyclic UMP [extracellular space] <=> 2',3'-Cyclic UMP [periplasm]

5. L-arabinose transport via diffusion (extracellular to periplasm) (ARBtex)
   L-Arabinose [extracellular space] <=> L-Arabinose [periplasm]

6. L-arginine transport via diffusion (extracellular to periplasm) (ARGtex)
   L-Arginine [extracellular space] <=> L-Arginine [periplasm]

7. L-aspartate transport via diffusion (extracellular to periplasm) (ASPtex)
   L-Aspartate [extracellular space] <=> L-Aspartate [periplasm]

8. Cadmium (Cd+2) transport via diffusion (extracellular to periplasm) (CD2tex)
   Cadmium [extracellular space] <=> Cadmium [periplasm]

9. L-carnitine transport via diffusion (extracellular to periplasm) (CRNtex)
   L-Carnitine [extracellular space] <=> L-Carnitine [periplasm]

10. Copper (Cu+2) transport via diffusion (extracellular to periplasm) (CU2tex)
   Cu2+ [extracellular space] <=> Cu2+ [periplasm]

11. Cytidine transport via diffusion (extracellular to periplasm) (CYTDtex)
   Cytidine [extracellular space] <=> Cytidine [periplasm]

12. Iron (II) transport via diffusion (extracellular to periplasm) (FE2tex)
   Fe2+ [extracellular space] <=> Fe2+ [periplasm]

13. Glucose transport via diffusion (extracellular to periplasm) (GLCtex)
   D-Glucose [extracellular space] <=> D-Glucose [periplasm]

14. Guanosine transport via diffusion (extracellular to periplasm) (GSNtex)
   Guanosine [extracellular space] <=> Guanosine [periplasm]

15. H2O transport via diffusion (extracellular to periplasm) (H2Otex)
   H2O [extracellular space] <=> H2O [periplasm]
   Genes: none (spontaneous)

16. Mercury (Hg+2) transport via diffusion (extracellular to periplasm) (HG2tex)
   Hg2+ [extracellular space] <=> Hg2+ [periplasm]

17. Hexanoate transport via diffusion (extracellular to periplasm) (HXAtex)
   Hexanoate (n-C6:0) [extracellular space] <=> Hexanoate (n-C6:0) [periplasm]

18. Inositol transport via diffusion (extracellular to periplasm) (INSTtex)
   Myo-Inositol [extracellular space] <=> Myo-Inositol [periplasm]

19. L-alanyl-L-glutamate transport via diffusion (extracellular to periplasm) (LALALGLUtex)
   L-alanine-L-glutamate [extracellular space] <=> L-alanine-L-glutamate [periplasm]

20. L-lysine transport via diffusion (extracellular to periplasm) (LYStex)
   L-Lysine [extracellular space] <=> L-Lysine [periplasm]

21. Melibiose transport via diffusion (extracellular to periplasm) (MELIBtex)
   Melibiose [extracellular space] <=> Melibiose [periplasm]

22. Ammonia transport via diffusion (extracellular to periplasm) (NH4tex)
   Ammonium [extracellular space] <=> Ammonium [periplasm]
   Genes: none (spontaneous)

23. Phosphate transport via diffusion (extracellular to periplasm) (PItex)
   Phosphate [extracellular space] <=> Phosphate [periplasm]

24. Sucrose transport transport via diffusion (extracellular to periplasm) (SUCRtex)
   Sucrose [extracellular space] <=> Sucrose [periplasm]

25. Sucrose transport via permease (SUCtpp)
   Sucrose [periplasm] => Sucrose [cytosol]

26. D-xylose transport via diffusion (extracellular to periplasm) (XYLtex)
   D-Xylose [extracellular space] <=> D-Xylose [periplasm]

27. L-xylulose transport via diffusion (extracellular to periplasm) (XYLUtex)
   L-Xylulose [extracellular space] <=> L-Xylulose [periplasm]